# Nitrotoluene degradation - Cupriavidus cauae
KEGG pathway ccax00633
Organism: Cupriavidus cauae (Prokaryotes > Bacteria > Betaproteobacteria > Cupriavidus)
Genes are placed on KEGG's reference pathway by orthology. The organism may not use every step.
Class: Metabolism > Xenobiotics biodegradation and metabolism

## Reactions
* Trinitrotoluene => 4-Hydroxylamino-2,6-dinitrotoluene. Trinitrotoluene + 2 NADPH + 2 H+ <=> 4-Hydroxylamino-2,6-dinitrotoluene + 2 NADP+ + H2O (R08014, EC 1.-.-.-). Catalysed by N-ethylmaleimide reductase: KZ686_24200.
* Trinitrotoluene => 4-Hydroxylamino-2,6-dinitrotoluene. Trinitrotoluene + 2 NADH + 2 H+ <=> 4-Hydroxylamino-2,6-dinitrotoluene + 2 NAD+ + H2O (R08017, EC 1.-.-.-). Catalysed by N-ethylmaleimide reductase: KZ686_24200.
* Trinitrotoluene => 2-Hydroxylamino-4,6-dinitrotoluene. Trinitrotoluene + 2 NADH + 2 H+ <=> 2-Hydroxylamino-4,6-dinitrotoluene + 2 NAD+ + H2O (R08042, EC 1.-.-.-). Catalysed by N-ethylmaleimide reductase: KZ686_24200.
* 2,4-Dinitrotoluene => 4-Methyl-5-nitrocatechol. 2,4-Dinitrotoluene + NADH + Oxygen + H+ <=> 4-Methyl-5-nitrocatechol + NAD+ + Nitrite (R09233, EC 1.14.12.24). Catalysed by naphthalene 1,2-dioxygenase ferredoxin component: KZ686_18775; naphthalene 1,2-dioxygenase ferredoxin reductase component: KZ686_18760.
